# Integrated stress response (ISR) signaling pathway - Methanogenic archaeon ISO4-H5
KEGG pathway marc04156
Organism: Methanogenic archaeon ISO4-H5 (Prokaryotes > Archaea > Thermoplasmatota > unclassified Thermoplasmata)
Derived from the reference map by orthology, which does not show that the pathway is active here.
Class: Cellular Processes > Cell growth and death

Genes
  AR505_0286: heat shock protein Hsp90 [K04079]
  AR505_1516: translation initiation factor aIF-2 alpha subunit [K03237]
  AR505_1459: translation initiation factor aIF-2 alpha subunit [K03238]
  AR505_1752: translation initiation factor aIF-2 gamma subunit [K03242]
  AR505_1831: tRNA-Met [K14230]
  AR505_1843: tRNA-Met [K14230]
  AR505_1845: tRNA-Met [K14230]
  AR505_0094: chaperone protein DnaK1 [K04043]
  AR505_1228: chaperone protein DnaK2 [K04043]
  AR505_1232: chaperone protein DnaK3 [K04043]
  AR505_0092: thermosome subunit [K04077; EC 5.6.1.7]
  AR505_1062: thermosome subunit [K04077; EC 5.6.1.7]
